Faucicola osloensis NP7
=======================

Carbohydrate-active enzymes of this genome, by CAZy family (locus or protein name [GenBank protein]).
Taxonomy ID: 34062
Lineage: cellular organisms; Bacteria; Pseudomonadati; Pseudomonadota; Gammaproteobacteria; Moraxellales; Moraxellaceae; Faucicola
Glycoside Hydrolases (GH) in 7 proteins; GlycosylTransferases (GT) in 22 proteins; Carbohydrate Esterases (CE) in 1 proteins; Carbohydrate-Binding Modules (CBM) in 5 proteins

GH3 (1): NP7_02820 [ATR78285.1]
GH23 (3): NP7_03380 [ATR78387.1]; NP7_07845 [ATR79164.1]; NP7_07870 [ATR79169.1]
GH23+CBM50+CBM50+CBM50+CBM50+CBM50+CBM50 (1): NP7_05035 [ATR78674.1]
GH103 (2): NP7_04725 [ATR78619.1]; NP7_00565 [ATR77907.1]
GT2 (3): NP7_04250 [ATR78532.1]; NP7_07365 [ATR79079.1]; NP7_03865 [ATR78466.1]
GT4 (4): NP7_05765 [ATR78808.1]; NP7_05750 [ATR78805.1]; NP7_05775 [ATR78810.1]; NP7_04245 [ATR78531.1]
GT19 (1): NP7_04765 (LpxB) [ATR78626.1]
GT20 (1): NP7_03885 [ATR78470.1]
GT28 (2): NP7_01565 (fragment) [ATR78074.1]; NP7_01610 (MurG) [ATR78082.1]
GT30 (1): NP7_03620 [ATR78428.1]
GT51 (3): NP7_02730 [ATR78274.1]; NP7_01895 (MtgA) [ATR79438.1]; NP7_04315 (MrcB) [ATR79474.1]
GT52 (1): NP7_07375 [ATR79081.1]
GT119 (2): NP7_04055 [ATR78498.1]; NP7_00270 (FtsW) [ATR79410.1]
GTnc (4): NP7_07390 (PseG) [ATR79084.1]; NP7_07370 [ATR79080.1]; NP7_04255 [ATR78533.1]; NP7_05780 [ATR78811.1]
CE11 (1): NP7_01640 (fragment) [ATR78087.1]
CBM50 (4): NP7_00085 [ATR77826.1]; NP7_06855 [ATR78994.1]; NP7_06065 [ATR78860.1]; NP7_02670 [ATR78263.1]